NAD biosynthesis in Glutamicibacter arilaitensis Re117

Genome GCF_000197735.1 (Actinomycetota); 7 of 9 orthologous groups present.

- NadB, Aspartate oxidase (COG0029; EC 1.4.3.16): AARI_RS07355 (WP_013348694.1, 547 aa)
  L-aspartate + O2 = iminosuccinate + H2O2
- NadA, Quinolinate synthase (COG0379; EC 2.5.1.72): AARI_RS07350 (WP_013348693.1, 429 aa)
  iminosuccinate + dihydroxyacetone phosphate = quinolinate + phosphate + 2 H2O + H(+)
- NadC, Nicotinate-nucleotide pyrophosphorylase (COG0157; EC 2.4.2.19): AARI_RS07360 (WP_041649594.1, 276 aa)
  nicotinate beta-D-ribonucleotide + CO2 + diphosphate = quinolinate + 5-phospho-alpha-D-ribose 1-diphosphate + 2 H(+)
- PncB, Nicotinate phosphoribosyltransferase (COG1488; EC 6.3.4.21): AARI_RS07055 (WP_013348642.1, 432 aa)
  5-phospho-alpha-D-ribose 1-diphosphate + nicotinate + ATP + H2O = nicotinate beta-D-ribonucleotide + ADP + phosphate + diphosphate
- NadD, Nicotinate mononucleotide adenylyltransferase (COG1057; EC 2.7.7.18): AARI_RS09880 (WP_223261554.1, 191 aa)
  nicotinate beta-D-ribonucleotide + ATP + H(+) = deamido-NAD(+) + diphosphate
- NadE, NAD+ synthase (COG0171; EC 6.3.1.5): AARI_RS01340 (WP_013347584.1, 274 aa)
  deamido-NAD(+) + NH4(+) + ATP = AMP + diphosphate + NAD(+) + H(+)
- PncC, Nicotinamide mononucleotide deamidase (COG1546; EC 3.5.1.42): AARI_RS06070 (WP_013348452.1, 160 aa)
  beta-nicotinamide D-ribonucleotide + H2O = nicotinate beta-D-ribonucleotide + NH4(+)
Not found in this genome: NadR (COG1056), NadR3 (COG3172)
